Organism: Theileria orientalis strain Shintoku. Proteins placed by automatic annotation (unreviewed entries).

Member: triose-phosphate isomerase (EC 5.3.1.1). Genes: TOT_040000449 (J4C980)
  D-glyceraldehyde 3-phosphate = dihydroxyacetone phosphate [RHEA:18585]
Member: phosphoenolpyruvate carboxykinase (ATP) (EC 4.1.1.49). Genes: TOT_010000431 (J4C2M8)
  oxaloacetate + ATP = phosphoenolpyruvate + ADP + CO2 [RHEA:18617]

Pathway: gluconeogenesis (carbohydrate biosynthesis) in Theileria orientalis strain Shintoku.
